MapMan bin: Secondary metabolism > phenolics > flavonoid biosynthesis > flavanones > chalcone isomerase
Species: Solanum lycopersicum
Database: MapMan bin assignment (PLAZA 5.0)
Identifier: 9.2.2.3.1
Parent bin: Secondary metabolism > phenolics > flavonoid biosynthesis > flavanones

Genes assigned to this bin (3):
- CHI2 (chalcone--flavonone isomerase)
- LOC101266223 (chalcone isomerase-like protein 2)
- CHI1 (chalcone--flavonone isomerase 1)
